Pathway: Carbapenem biosynthesis - Cobetia marina
KEGG pathway cmai00332
Organism: Cobetia marina (Prokaryotes > Bacteria > other Gammaproteobacteria > Cobetia)
Projected from a reference pathway through KEGG orthologs, so not all of it need apply to this organism.
Class: Metabolism > Biosynthesis of other secondary metabolites

Carbapenems are broad-spectrum beta-lactam antibiotics, which are often considered as the antibiotics of last resort. A naturally occurring carbapenem, thienamycin, was first discovered in Streptomyces cattleya. This diagram shows how a simple carbapenem, carbapenem-3-carboxylate, is synthesized from malonyl-CoA and pyrroline-5-carboxylate. For structurally complex carbapenems, such as thienamycin, olivanic acid, epi-thienamycin and carbapenems of the OA-6129 group, uncertainty remains about the mechanism and timing for the inversion of the C-5 carbapenam bridgehead, the desaturation of the C-2/C-3 bond and the attachment of the C-2 and C-6 side chains.

Reactions:
  L-Glutamate => L-Glutamyl 5-phosphate. ATP + L-Glutamate <=> ADP + L-Glutamyl 5-phosphate (R00239, EC 2.7.2.11). Catalysed by glutamate 5-kinase: BFX80_00880.
  L-Glutamyl 5-phosphate => L-Glutamate 5-semialdehyde. L-Glutamate 5-semialdehyde + Orthophosphate + NADP+ <=> L-Glutamyl 5-phosphate + NADPH + H+ (R03313, EC 1.2.1.41). Catalysed by glutamate-5-semialdehyde dehydrogenase: BFX80_13030.
